Acetyl-CoA biosynthesis in Paracoccus aestuariivivens

Class: Metabolic intermediate biosynthesis. Proteins placed by automatic annotation (unreviewed entries).

Sub-pathway: acetyl-CoA from acetate
Step 1 of 2: acetate kinase (EC 2.7.2.1). Genes: ackA (GL286_04695, A0A6L6J772)
  acetate + ATP = acetyl phosphate + ADP [RHEA:11352]
